Organism: Plasmodium falciparum

Inferred computationally, by protein orthology, from the curated human pathway; names of forms and residue numbers follow that pathway's proteins.

Steps (the source gives no order):

Step 1. SUMOylation of DDX5 with SUMO1
Inputs: DDX5 (PF3D7_1445900) + SUMO1:C93-UBE2I
Outputs: monoSUMO1-K53-DDX5 (PF3D7_1445900) + Q8I301
Compartment: nucleoplasm
Enzyme or catalyst: SUMO1:C93-UBE2I, SUMO transferase activity (active unit: Q8I301)
Where:
  SUMO1:C93-UBE2I = complex of SUMO1-C93-UBE2I homologue Q8I301, UBE2I-G97-SUMO1 (PF3D7_0505800)
  SUMO1-C93-UBE2I homologue Q8I301: with S-(glycyl)-L-cysteine (Cys-Gly) at 93
  UBE2I-G97-SUMO1 (PF3D7_0505800): with S-(glycyl)-L-cysteine (Cys-Gly) at 97
  monoSUMO1-K53-DDX5 (PF3D7_1445900): with sumoylated lysine at 53
Evidence (PubMed): 25114211, 19596686, 19995069

Step 2. SUMOylation of DDX17 with SUMO1
Inputs: DDX17 (PF3D7_1445900) + SUMO1:C93-UBE2I
Outputs: monoSUMO1-K50-DDX17 (PF3D7_1445900) + Q8I301
Compartment: nucleoplasm
Enzyme or catalyst: SUMO1:C93-UBE2I, SUMO transferase activity (active unit: Q8I301)
Where:
  monoSUMO1-K50-DDX17 (PF3D7_1445900): with sumoylated lysine at 129
Evidence (PubMed): 22713328, 25114211, 19995069

Genes (3): PF3D7_0505800, PF3D7_1445900, Q8I301

Pathway: SUMOylation of transcription cofactors
Reactome R-PFA-3899300

Part of: SUMO E3 ligases SUMOylate target proteins

Evidence (PubMed): 16095902, 15209380, 19616654, 18031228